A KEGG organism pathway
Organism: Bacteroides nordii (Prokaryotes > Bacteria > Bacteroidota > Bacteroides)
Derived from the reference map by orthology, which does not show that the pathway is active here.

[Genes]
* K8P02_09160: long-chain fatty acid--CoA ligase [K01897; EC 6.2.1.3]
* K8P02_09630: AMP-binding protein [K01897; EC 6.2.1.3]
* K8P02_13700: long-chain fatty acid--CoA ligase [K01897; EC 6.2.1.3]
* K8P02_19945: AMP-dependent synthetase/ligase [K01897; EC 6.2.1.3]
* nudC (K8P02_11325): NAD(+) diphosphatase [K03426; EC 3.6.1.22]
* icd (K8P02_01385): NADP-dependent isocitrate dehydrogenase [K00031; EC 1.1.1.42]
* K8P02_03570: catalase [K03781; EC 1.11.1.6]
* K8P02_06530: superoxide dismutase [K04564; EC 1.15.1.1]

Name of this pathway: Peroxisome - Bacteroides nordii
KEGG pathway bno04146
Class: Cellular Processes > Transport and catabolism

Peroxisomes are essential organelles that play a key role in redox signalling and lipid homeostasis. They contribute to many crucial metabolic processes such as fatty acid oxidation, biosynthesis of ether lipids and free radical detoxification. The biogenesis of peroxisomes starts with the early peroxins PEX3, PEX16 and PEX19 and proceeds via several steps. The import of membrane proteins into peroxisomes needs PEX19 for recognition, targeting and insertion via docking at PEX3. Matrix proteins in the cytosol are recognized by peroxisomal targeting signals (PTS) and transported to the docking complex at the peroxisomal membrane. Peroxisomes' deficiencies lead to severe and often fatal inherited peroxisomal disorders (PD). PDs are usually classified in two groups. The first group is disorders of peroxisome biogenesis which include Zellweger syndrome, and the second group is single peroxisomal enzyme deficiencies.
